Organism: Pedobacter ginsenosidimutans. Proteins placed by automatic annotation (unreviewed entries).

Other members. Genes: ASU31_09515 (A0A0T5VRA8)

Pathway: purine nucleoside salvage (purine metabolism) in Pedobacter ginsenosidimutans.
